Organism: Polaribacter reichenbachii. Proteins placed by automatic annotation (unreviewed entries).

Sub-pathway: chorismate from D-erythrose 4-phosphate and phosphoenolpyruvate
Step 3 of 7: 3-dehydroquinate dehydratase (EC 4.2.1.10). Genes: aroQ (LPB301_08970, A0A1B8U019)
  3-dehydroquinate = 3-dehydroshikimate + H2O [RHEA:21096]
Step 5 of 7: shikimate kinase (EC 2.7.1.71). Genes: aroK (LPB301_15905, A0A1B8TPI7)
  shikimate + ATP = 3-phosphoshikimate + ADP + H(+) [RHEA:13121]
Step 6 of 7: 3-phosphoshikimate 1-carboxyvinyltransferase (EC 2.5.1.19). Genes: aroA (LPB301_12840, A0A1B8TVQ0)
  3-phosphoshikimate + phosphoenolpyruvate = 5-O-(1-carboxyvinyl)-3-phosphoshikimate + phosphate [RHEA:21256]
Step 7 of 7: chorismate synthase (EC 4.2.3.5). Genes: aroC (LPB301_03595, A0A1B8U5H6)
  5-O-(1-carboxyvinyl)-3-phosphoshikimate = chorismate + phosphate [RHEA:21020]

Pathway: chorismate biosynthesis (metabolic intermediate biosynthesis) in Polaribacter reichenbachii.
